Organism: Chondrus crispus

Inferred computationally, by protein orthology, from the curated rice pathway; names of forms and residue numbers follow that pathway's proteins.

Steps, following the curated links (steps without a link are placed after those that make their inputs):

1. glutamate 5-kinase
Reaction: L-Glu + ATP => L-glutamate-5-phosphate + ADP
Location: cytosol
Catalyst: CHC_T00008349001, glutamate 5-kinase activity (EC 2.7.2.11)
Where:
  L-Glu = L-glutamate(1-)
  L-glutamate-5-phosphate = L-gamma-glutamyl phosphate
Follows, from another pathway: Glutaminase
Next: step 2

2. glutamate-5-semialdehyde dehydrogenase
Reaction: L-glutamate-5-phosphate + NADPH + H+ => L-Glu5S + Pi + NADP+
Location: cytosol
Catalyst: CHC_T00008349001, glutamate-5-semialdehyde dehydrogenase (NADP+) activity (EC 1.2.1.41)
Where:
  L-Glu5S = L-glutamic 5-semialdehyde zwitterion
Leads on, in another pathway, to: ornithine aminotransferase; ornithine aminotransferase (L-glutamate-5-semialdehyde to L-ornithine)

3. pyrroline-5-carboxylate reductase
Reaction: 1PYR-5COOH + NAD(P)H + H+ => L-Pro + NAD(P)+
Location: cytosol
Catalyst: CHC_T00001376001, pyrroline-5-carboxylate reductase activity (EC 1.5.1.2)
Where:
  1PYR-5COOH = (S)-1-pyrroline-5-carboxylate
  NAD(P)H = any of NADH, NADPH
  L-Pro = L-proline zwitterion
  NAD(P)+ = any of NAD+, NADP+

Members (2): CHC_T00001376001, CHC_T00008349001

These steps make up the pathway: Proline biosynthesis I
Plant Reactome R-CCR-1119631; GO: L-proline biosynthetic process (GO:0055129)

Parent pathway: Amino acid biosynthesis